One subsystem of EMBL GEMs Hathewaya proteolytica DSM 3090, a genome-scale metabolic model of Hathewaya proteolytica DSM 3090: 21 reactions and 21 genes.
The model file names no subsystems; reactions are grouped by the subsystem or pathway that their identifiers have in BiGG, VMH, KEGG or MetaCyc, so a group may be only a fragment of its pathway.

1. Adenylosuccinate synthase, EC 6.3.4.4
   L-Aspartate + GTP + IMP -> N6-(1,2-Dicarboxyethyl)-AMP + GDP + 2 H+ + Phosphate  (cytosol)
   Genes: WP_072903932.1

2. Adenylsuccinate lyase, EC 4.3.2.2
   N6-(1,2-Dicarboxyethyl)-AMP <-> AMP + Fumarate  (cytosol)
   Genes: WP_072900952.1

3. Adenylosuccinate lyase, EC 4.3.2.2
   (S)-2-[5-Amino-1-(5-phospho-D-ribosyl)imidazole-4-carboxamido]succinate <-> 5-Amino-1-(5-Phospho-D-ribosyl)imidazole-4-carboxamide + Fumarate  (cytosol)
   Genes: WP_072900952.1

4. Phosphoribosylaminoimidazolecarboxamide formyltransferase, EC 2.1.2.3
   10-Formyltetrahydrofolate + 5-Amino-1-(5-Phospho-D-ribosyl)imidazole-4-carboxamide <-> 5-Formamido-1-(5-phospho-D-ribosyl)imidazole-4-carboxamide + 5,6,7,8-Tetrahydrofolate  (cytosol)
   Genes: WP_072903519.1

5. IMP cyclohydrolase, EC 3.5.4.10
   H2O + IMP <-> 5-Formamido-1-(5-phospho-D-ribosyl)imidazole-4-carboxamide  (cytosol)
   Genes: WP_072903519.1

6. Phosphoribosylglycinamide formyltransferase, EC 2.1.2.2
   10-Formyltetrahydrofolate + N1-(5-Phospho-D-ribosyl)glycinamide <-> N2-Formyl-N1-(5-phospho-D-ribosyl)glycinamide + H+ + 5,6,7,8-Tetrahydrofolate  (cytosol)
   Genes: WP_072903559.1

7. Phosphoribosylformylglycinamidine synthase, EC 6.3.5.3
   ATP + N2-Formyl-N1-(5-phospho-D-ribosyl)glycinamide + L-Glutamine + H2O -> ADP + 2-(Formamido)-N1-(5-phospho-D-ribosyl)acetamidine + L-Glutamate + H+ + Phosphate  (cytosol)
   Genes: WP_072903564.1

8. Phosphoribosylaminoimidazole synthase, EC 6.3.3.1
   ATP + 2-(Formamido)-N1-(5-phospho-D-ribosyl)acetamidine -> ADP + 5-amino-1-(5-phospho-D-ribosyl)imidazole + 2 H+ + Phosphate  (cytosol)
   Genes: WP_072903560.1

9. Phosphoribosylaminoimidazole carboxylase, EC 6.3.4.18
   5-amino-1-(5-phospho-D-ribosyl)imidazole + ATP + Bicarbonate -> 5-phosphoribosyl-5-carboxyaminoimidazole + ADP + H+ + Phosphate  (cytosol)
   Genes: WP_072903523.1

10. Phosphoribosylaminoimidazole carboxylase (mutase rxn), EC 5.4.99.18
   5-amino-1-(5-phospho-D-ribosyl)imidazole-4-carboxylate <-> 5-phosphoribosyl-5-carboxyaminoimidazole  (cytosol)
   Genes: WP_072903523.1

11. Aspartate carbamoyltransferase, EC 2.1.3.2
   L-Aspartate + Carbamoyl phosphate -> N-Carbamoyl-L-aspartate + H+ + Phosphate  (cytosol)
   Genes: WP_072903885.1 and WP_072903886.1

12. Dihydroorotase, EC 3.5.2.3
   (S)-Dihydroorotate + H2O <-> N-Carbamoyl-L-aspartate + H+  (cytosol)
   Genes: WP_072903884.1

13. Dihydroorotic acid (menaquinone-8)
   (S)-Dihydroorotate + Menaquinone 8 -> Menaquinol 8 + Orotate  (cytosol)
   Genes: WP_072903881.1 and WP_072903882.1

14. Orotate phosphoribosyltransferase, EC 2.4.2.10
   Orotidine 5'-phosphate + Diphosphate <-> Orotate + 5-Phospho-alpha-D-ribose 1-diphosphate  (cytosol)
   Genes: WP_093426683.1

15. Glutamine phosphoribosyldiphosphate amidotransferase, EC 2.4.2.14
   L-Glutamine + H2O + 5-Phospho-alpha-D-ribose 1-diphosphate -> L-Glutamate + Diphosphate + 5-Phospho-beta-D-ribosylamine  (cytosol)
   Genes: WP_072903561.1

16. Phosphoribosylglycinamide synthase, EC 6.3.4.13
   ATP + Glycine + 5-Phospho-beta-D-ribosylamine <-> ADP + N1-(5-Phospho-D-ribosyl)glycinamide + H+ + Phosphate  (cytosol)
   Genes: WP_072903558.1

17. IMP dehydrogenase, EC 1.1.1.205
   H2O + IMP + NAD+ -> H+ + NADH + Xanthosine 5'-phosphate  (cytosol)
   Genes: WP_072901837.1 or WP_072904256.1

18. GMP synthase, EC 6.3.5.2
   ATP + L-Glutamine + H2O + Xanthosine 5'-phosphate -> AMP + L-Glutamate + GMP + 2 H+ + Diphosphate  (cytosol)
   Genes: WP_072901839.1

19. Guanylate kinase  GMPdATP, EC 2.7.4.8
   DATP + GMP <-> DADP + GDP  (cytosol)
   Genes: WP_072901153.1

20. Orotidine-5'-phosphate decarboxylase, EC 4.1.1.23
   H+ + Orotidine 5'-phosphate -> CO2 + UMP  (cytosol)
   Genes: WP_072903883.1

21. Phosphoribosylaminoimidazolesuccinocarboxamide synthase, EC 6.3.2.6
   5-amino-1-(5-phospho-D-ribosyl)imidazole-4-carboxylate + L-Aspartate + ATP -> (S)-2-[5-Amino-1-(5-phospho-D-ribosyl)imidazole-4-carboxamido]succinate + ADP + H+ + Phosphate  (cytosol)
   Genes: WP_072903562.1

Subsystem: Purine and Pyrimidine Biosynthesis